Organism: Choiromyces venosus 120613-1. Proteins placed by automatic annotation (unreviewed entries).

Sub-pathway: L-leucine from 3-methyl-2-oxobutanoate
Step 2 of 4: 3-isopropylmalate dehydratase (EC 4.2.1.33). Genes: L873DRAFT_1800780 (A0A3N4K129)
  (2R,3S)-3-isopropylmalate = (2S)-2-isopropylmalate [RHEA:32287]
Step 3 of 4: 3-isopropylmalate dehydrogenase (EC 1.1.1.85). Genes: L873DRAFT_1800821 (A0A3N4K1P0)
  (2R,3S)-3-isopropylmalate + NAD(+) = 4-methyl-2-oxopentanoate + CO2 + NADH [RHEA:32271]

Pathway: L-leucine biosynthesis (amino-acid biosynthesis) in Choiromyces venosus 120613-1.
